Organism: Sulfurimonas autotrophica DSM 16294, genome GCF_000147355.1 (Campylobacterota); 2 of 5 orthologous groups of one pathway present.

- Apt, Adenine/guanine phosphoribosyltransferases (COG0503; EC 2.4.2.7): SAUT_RS06255 (WP_013327032.1, 183 aa)
  AMP + diphosphate = 5-phospho-alpha-D-ribose 1-diphosphate + adenine
- Hpt1, Hypoxanthine phosphoribosyltransferase (COG2236; EC  2.4.2.8;EC 2.4.2.22): SAUT_RS01835 (WP_013326169.1, 147 aa)
  IMP + diphosphate = hypoxanthine + 5-phospho-alpha-D-ribose 1-diphosphate; XMP + diphosphate = xanthine + 5-phospho-alpha-D-ribose 1-diphosphate
Not found in this genome: DeoD (COG0813), XapA (COG0005), HptA (COG0634)

Pathway or system: Purine salvage.
